Butanoate metabolism - Thiomicrorhabdus xiamenensis
KEGG pathway txa00650
Organism: Thiomicrorhabdus xiamenensis (Prokaryotes > Bacteria > other Gammaproteobacteria > Thiomicrorhabdus)
Projected from a reference pathway through KEGG orthologs, so not all of it need apply to this organism.
Class: Metabolism > Carbohydrate metabolism

Reactions
  Acetoacetyl-CoA + Acetyl-CoA => (S)-3-Hydroxy-3-methylglutaryl-CoA. (S)-3-Hydroxy-3-methylglutaryl-CoA + CoA <=> Acetyl-CoA + H2O + Acetoacetyl-CoA (R01978, EC 2.3.3.10). Catalysed by hydroxymethylglutaryl-CoA synthase: HQN79_03335.
  Succinate semialdehyde => Succinate. Succinate semialdehyde + NAD+ + H2O <=> Succinate + NADH + H+ (R00713, EC 1.2.1.16). Catalysed by succinate-semialdehyde dehydrogenase / glutarate-semialdehyde dehydrogenase: HQN79_01860.
  Succinate semialdehyde => Succinate. Succinate semialdehyde + NADP+ + H2O <=> Succinate + NADPH + H+ (R00714, EC 1.2.1.16, 1.2.1.79). Catalysed by succinate-semialdehyde dehydrogenase / glutarate-semialdehyde dehydrogenase: HQN79_01860.
  Succinate <=> Fumarate. Quinone + Succinate <=> Hydroquinone + Fumarate (R02164, EC 1.3.5.1). Catalysed by succinate dehydrogenase flavoprotein subunit: sdhA (HQN79_05635); succinate dehydrogenase iron-sulfur subunit: HQN79_05630; succinate dehydrogenase cytochrome b subunit: HQN79_05645; succinate dehydrogenase membrane anchor subunit: sdhD (HQN79_05640).
  Pyruvate => (S)-2-Acetolactate. (S)-2-Acetolactate + CO2 <=> 2 Pyruvate (R00226, EC 2.2.1.6). Catalysed by acetolactate synthase I/II/III large subunit: HQN79_00140, HQN79_02745, HQN79_03955; acetolactate synthase I/III small subunit: ilvN (HQN79_03960).
